Pathway: Polycomb repressive complex - Scophthalmus maximus (turbot)
KEGG pathway smau03083
Organism: Scophthalmus maximus (turbot) (Eukaryotes > Animals > Fishes > other Teleostei)
The steps and any description are KEGG's general ones. This genome's genes are matched to them by orthology.
Class: Genetic Information Processing > Chromosome

Genes:
skp1 (118300137): S-phase kinase-associated protein 1 [K03094]
csnk2b (118292531): casein kinase II subunit beta [K03115]
118302815: casein kinase II subunit beta [K03115]
118286582: protein max isoform X1 [K04453]
max (118289780): protein max isoform X1 [K04453]
ep300a (118287257): histone acetyltransferase p300 isoform X1 [K04498; EC 2.3.1.48]
crebbpb (118288286): CREB binding protein b isoform X1 [K04498; EC 2.3.1.48]
ep300b (118289066): histone acetyltransferase p300 [K04498; EC 2.3.1.48]
crebbpa (118312150): CREB-binding protein isoform X1 [K04498; EC 2.3.1.48]
tfdp1a (118320482): transcription factor Dp-1a [K04683]
118286006: histone deacetylase 1 isoform X1 [K06067; EC 3.5.1.98]
118290620: LOW QUALITY PROTEIN: histone deacetylase 2-like [K06067; EC 3.5.1.98]
hdac1 (118311091): histone deacetylase 1 [K06067; EC 3.5.1.98]
118283443: ubiquitin-conjugating enzyme E2 D4 [K06689; EC 2.3.2.23]
118285832: ubiquitin-conjugating enzyme E2 D2 isoform X1 [K06689; EC 2.3.2.23]
ube2d1b (118287495): ubiquitin-conjugating enzyme E2 D1b isoform X1 [K06689; EC 2.3.2.23]
ube2d4 (118313596): ubiquitin-conjugating enzyme E2 D4 [K06689; EC 2.3.2.23]
ube2d2 (118319154): ubiquitin-conjugating enzyme E2 D2 [K06689; EC 2.3.2.23]
118319836: ubiquitin-conjugating enzyme E2-17 kDa [K06689; EC 2.3.2.23]
bap1 (118309768): ubiquitin carboxyl-terminal hydrolase BAP1 isoform X1 [K08588; EC 3.4.19.12]
yy1a (118286709): transcriptional repressor protein YY1a [K09201]
yy1b (118289858): transcriptional repressor protein YY1b isoform X1 [K09201]
118289984: transcription factor E2F6-like isoform X1 [K09390]
118290509: transcription factor E2F6-like isoform X1 [K09390]
foxk2a (118287100): forkhead box protein K2 [K09404]
118288755: forkhead box protein K2 isoform X1 [K09404]
foxk1 (118311906): forkhead box protein K1 isoform X1 [K09404]
118319195: UDP-N-acetylglucosamine--peptide N-acetylglucosaminyltransferase 110 kDa subunit isoform X1 [K09667; EC 2.4.1.255]
kdm2bb (118285085): lysine-specific demethylase 2B isoform X1 [K10276; EC 1.14.11.27]
kdm2aa (118312430): lysine (K)-specific demethylase 2Aa isoform X1 [K10276; EC 1.14.11.27]
kdm2ba (118314252): lysine (K)-specific demethylase 2Ba isoform X1 [K10276; EC 1.14.11.27]
kdm2ab (118320063): lysine-specific demethylase 2A [K10276; EC 1.14.11.27]
118291671: E3 ubiquitin-protein ligase RING2-A-like [K10695; EC 2.3.2.27]
rnf2 (118311699): E3 ubiquitin-protein ligase RING2 isoform X1 [K10695; EC 2.3.2.27]
ezh2 (118291307): histone-lysine N-methyltransferase EZH2 [K11430; EC 2.1.1.356]
cbx4 (118288858): E3 SUMO-protein ligase CBX4 [K11452; EC 2.3.2.-]
118312967: E3 SUMO-protein ligase CBX4-like [K11452; EC 2.3.2.-]
cbx7b (118287263): chromobox protein 7 [K11454]
cbx7a (118289208): chromobox protein 7 [K11454]
cbx8a (118288868): chromobox protein 8 [K11455]
cbx8b (118312072): chromobox protein 8 [K11455]
118292254: polyhomeotic-like protein 1 [K11456]
phc1 (118314760): polyhomeotic-like protein 1 [K11456]
phc2b (118309518): polyhomeotic-like protein 2 [K11457]
118316207: polyhomeotic-like protein 2 [K11457]
118291305: polyhomeotic-like protein 3 [K11458]
phc3a (118310317): polyhomeotic-like protein 3 [K11458]
bmi1a (118291091): polycomb group RING finger protein 4 [K11459]
118312058: polycomb group RING finger protein 2 [K11460]
118311318: polycomb protein SCMH1 [K11461]
eed (118310258): polycomb protein EED [K11462]
118289092: polycomb protein SUZ12 [K11463]
suz12b (118312303): polycomb protein SUZ12 [K11463]
scml2 (118302234): sex comb on midleg-like protein 2 [K11465]
118318141: sex comb on midleg-like protein 2 [K11465]
phf1 (118285148): PHD finger protein 1 [K11467]
yaf2 (118286457): YY1-associated factor 2 [K11468]
118315200: YY1-associated factor 2 [K11468]
rybpb (118309649): RING1 and YY1-binding protein [K11469]
pcgf6 (118284296): polycomb group RING finger protein 6 [K11470]
asxl2 (118285916): additional sex combs-like protein [K11471]
asxl1 (118316894): additional sex combs-like protein [K11471]
jarid2b (118291611): protein Jumonji [K11478]
aurkb (118319840): aurora kinase B [K11479; EC 2.7.11.1]
mtf2 (118311732): metal-response element-binding transcription factor 2 isoform X1 [K11485]
phf19 (118314325): PHD finger protein 19 isoform X1 [K11486]
pcgf1 (118319886): polycomb group RING finger protein 1 [K11487]
118319581: polycomb group RING finger protein 3 [K11488]
118283850: polycomb group RING finger protein 5 [K11489]
cbx3a (118291992): chromobox protein 3 [K11586]
cbx3b (118300112): chromobox protein 3 [K11586]
dcaf7 (118288711): DDB1- and CUL4-associated factor 7 [K11805]
usp7 (118288375): ubiquitin carboxyl-terminal hydrolase 7 isoform X1 [K11838; EC 3.4.19.12]
usp16 (118299180): ubiquitin carboxyl-terminal hydrolase 16 isoform X1 [K11844; EC 3.4.19.12]
usp45 (118299826): ubiquitin carboxyl-terminal hydrolase 45 isoform X1 [K11844; EC 3.4.19.12]
tex10 (118312056): pre-rRNA-processing protein IPI1 [K14827]
wdr5 (118285367): COMPASS component SWD3 [K14963]
hcfc1a (118309021): host cell factor 1 [K14966]
hcfc1b (118316913): host cell factor 1 [K14966]
ezh1 (118288457): histone-lysine N-methyltransferase EZH1 isoform X1 [K17451; EC 2.1.1.356]
118286636: zinc finger protein AEBP2 [K17452]
118315555: zinc finger protein aebp2 isoform X1 [K17452]
auts2a (118301080): autism susceptibility gene 2 protein [K23214]
bcor (118320361): bcl-6 corepressor [K23215]
118299038: methyl-CpG-binding domain protein 5 [K23219]
mgaa (118286604): MAX gene-associated protein [K23399]
magl (118289893): MAX gene-associated protein [K23399]
bcorl1 (118318952): BCL-6 corepressor-like protein 1 [K26199]
fbrs (118287148): fibrosin-1 [K26253]
fbrsl1 (118313417): fibrosin-1-like protein [K26254]
lcor (118312863): ligand-dependent corepressor [K26260]
sfmbt2 (118292015): scm-like with four MBT domains protein [K26269]
sfmbt1 (118309151): scm-like with four MBT domains protein [K26269]
mbd6 (118316549): methyl-CpG-binding domain protein 6 [K26585]
